Protein glycosylation in Chunga burmeisteri

Class: Protein modification. Proteins placed by automatic annotation (unreviewed entries).

Member: alpha-1,3-mannosyl-glycoprotein 2-beta-N-acetylglucosaminyltransferase (EC 2.4.1.101). Genes: Mgat1 (CHUBUR_R15256, A0A7K5H5D8)
  N(4)-(alpha-D-Man-(1->3)-[alpha-D-Man-(1->3)-[alpha-D-Man-(1->6)]-alpha-D-Man-(1->6)]-beta-D-Man-(1->4)-beta-D-GlcNAc-(1->4)-beta-D-GlcNAc)-L-asparaginyl-[protein] (N-glucan mannose isomer 5A1,2) + UDP-N-acetyl-alpha-D-glucosamine = N(4)-{beta-D-GlcNAc-(1->2)-alpha-D-Man-(1->3)-[alpha-D-Man-(1->3)-[alpha-D-Man-(1->6)]-alpha-D-Man-(1->6)]-beta-D-Man-(1->4)-beta-D-GlcNAc-(1->4)-beta-D-GlcNAc}-L-asparaginyl-[protein] + UDP + H(+) [RHEA:11456]
Member: alpha-1,6-mannosyl-glycoprotein 2-beta-N-acetylglucosaminyltransferase (EC 2.4.1.143). Genes: Mgat2 (CHUBUR_R15007, A0A7K5GDK7)
  an N(4)-{beta-D-GlcNAc-(1->2)-alpha-D-Man-(1->3)-[alpha-D-Man-(1->6)]-beta-D-Man-(1->4)-beta-D-GlcNAc-(1->4)-beta-D-GlcNAc}-L-asparaginyl-[protein] + UDP-N-acetyl-alpha-D-glucosamine = N(4)-{beta-D-GlcNAc-(1->2)-alpha-D-Man-(1->3)-[beta-D-GlcNAc-(1->2)-alpha-D-Man-(1->6)]-beta-D-Man-(1->4)-beta-D-GlcNAc-(1->4)-beta-D-GlcNAc}-L-asparaginyl-[protein] + UDP + H(+) [RHEA:12941]
Member: glycoprotein 6-alpha-L-fucosyltransferase (EC 2.4.1.68). Genes: Fut8 (CHUBUR_R11359, A0A7K5GPT0)
  N(4)-{beta-D-GlcNAc-(1->2)-alpha-D-Man-(1->3)-[beta-D-GlcNAc-(1->2)-alpha-D-Man-(1->6)]-beta-D-Man-(1->4)-beta-D-GlcNAc-(1->4)-beta-D-GlcNAc}-L-asparaginyl-[protein] + GDP-beta-L-fucose = an N(4)-{beta-D-GlcNAc-(1->2)-alpha-D-Man-(1->3)-[beta-D-GlcNAc-(1->2)-alpha-D-Man-(1->6)]-beta-D-Man-(1->4)-beta-D-GlcNAc-(1->4)-[alpha-L-Fuc-(1->6)]-beta-D-GlcNAc}-L-asparaginyl-[protein] + GDP + H(+) [RHEA:12985]
Member: UDP-N-acetylglucosamine--dolichyl-phosphate N-acetylglucosaminephosphotransferase (EC 2.7.8.15). Genes: Dpagt1 (CHUBUR_R00716, A0A7K5H033)
  a di-trans,poly-cis-dolichyl phosphate + UDP-N-acetyl-alpha-D-glucosamine = an N-acetyl-alpha-D-glucosaminyl-diphospho-di-trans,poly-cis-dolichol + UMP [RHEA:13289]
Member: dolichyldiphosphatase (EC 3.6.1.43). Genes: Dolpp1 (CHUBUR_R12478, A0A7K5GUY5)
  a di-trans,poly-cis-dolichyl diphosphate + H2O = a di-trans,poly-cis-dolichyl phosphate + phosphate + H(+) [RHEA:14385]
Member: xylosylprotein 4-beta-galactosyltransferase (EC 2.4.1.133). Genes: B4galt7 (CHUBUR_R08125, A0A7K5GEK7)
  3-O-(beta-D-xylosyl)-L-seryl-[protein] + UDP-alpha-D-galactose = 3-O-(beta-D-galactosyl-(1->4)-beta-D-xylosyl)-L-seryl-[protein] + UDP + H(+) [RHEA:15297]
Member: N-acetylgalactosaminide beta-1,3-galactosyltransferase (EC 2.4.1.122). Genes: C1galt1 (CHUBUR_R05792, A0A7K5GQZ0)
  an N-acetyl-alpha-D-galactosaminyl derivative + UDP-alpha-D-galactose = a beta-D-galactosyl-(1->3)-N-acetyl-alpha-D-galactosaminyl derivative + UDP + H(+) [RHEA:15621]
Member: alpha-1,6-mannosyl-glycoprotein 6-beta-N-acetylglucosaminyltransferase (EC 2.4.1.155). Genes: Mgat5 (CHUBUR_R02484, A0A7K5G789), Mgat5b (CHUBUR_R13069, A0A7K5GLJ9)
  N(4)-{beta-D-GlcNAc-(1->2)-[beta-D-GlcNAc-(1->4)]-alpha-D-Man-(1->3)-[beta-D-GlcNAc-(1->2)-alpha-D-Man-(1->6)]-beta-D-Man-(1->4)-beta-D-GlcNAc-(1->4)-beta-D-GlcNAc}-L-asparaginyl-[protein] + UDP-N-acetyl-alpha-D-glucosamine = N(4)-{beta-D-GlcNAc-(1->2)-[beta-D-GlcNAc-(1->4)]-alpha-D-Man-(1->3)-[beta-D-GlcNAc-(1->2)-[beta-D-GlcNAc-(1->6)]-alpha-D-Man-(1->6)]-beta-D-Man-(1->4)-beta-D-GlcNAc-(1->4)-beta-D-GlcNAc}-L-asparaginyl-[protein] + UDP + H(+) [RHEA:16921]
Member: N-acetyllactosamine synthase (EC 2.4.1.90). Genes: B4galt4 (CHUBUR_R04591, A0A7K5G2S9), B4galt1 (CHUBUR_R02442, A0A7K5GUJ6), B4galt2 (CHUBUR_R10162, A0A7K5GZY6)
  N-acetyl-D-glucosamine + UDP-alpha-D-galactose = beta-D-galactosyl-(1->4)-N-acetyl-D-glucosamine + UDP + H(+) [RHEA:17745]
Member: dolichyl-phosphate beta-D-mannosyltransferase (EC 2.4.1.83). Genes: Dpm1 (CHUBUR_R00440, A0A7K5GB44)
  a di-trans,poly-cis-dolichyl phosphate + GDP-alpha-D-mannose = a di-trans,poly-cis-dolichyl beta-D-mannosyl phosphate + GDP [RHEA:21184]
Member: dolichyl-diphosphooligosaccharide--protein glycotransferase (EC 2.4.99.18). Genes: Stt3b (CHUBUR_R10197, A0A7K5GI46), Stt3a (CHUBUR_R10338, A0A7K5H5J0)
  a di-trans,poly-cis-dolichyl diphosphooligosaccharide + L-asparaginyl-[protein] = N(4)-(oligosaccharide-(1->4)-N-acetyl-beta-D-glucosaminyl-(1->4)-N-acetyl-beta-D-glucosaminyl)-L-asparaginyl-[protein] + a di-trans,poly-cis-dolichyl diphosphate + H(+) [RHEA:22980]
Member: galactosylgalactosylxylosylprotein 3-beta-glucuronosyltransferase (EC 2.4.1.135). Genes: B3gat1_0 (CHUBUR_R01632, A0A7K5G2L9), B3gat2 (CHUBUR_R05452, A0A7K5GDY2), B3gat1_1 (CHUBUR_R12659, A0A7K5GLX7)
  3-O-(beta-D-galactosyl-(1->3)-beta-D-galactosyl-(1->4)-beta-D-xylosyl)-L-seryl-[protein] + UDP-alpha-D-glucuronate = 3-O-(beta-D-GlcA-(1->3)-beta-D-Gal-(1->3)-beta-D-Gal-(1->4)-beta-D-Xyl)-L-seryl-[protein] + UDP + H(+) [RHEA:24168]
Member: GDP-Man:Man2GlcNAc2-PP-dolichol alpha-1,6-mannosyltransferase (EC 2.4.1.257); GDP-Man:Man1GlcNAc2-PP-dolichol alpha-1,3-mannosyltransferase (EC 2.4.1.132). Genes: Alg2 (CHUBUR_R11829, A0A7K5GUL1)
  an alpha-D-Man-(1->3)-beta-D-Man-(1->4)-beta-D-GlcNAc-(1->4)-alpha-D-GlcNAc-diphospho-di-trans,poly-cis-dolichol + GDP-alpha-D-mannose = an alpha-D-Man-(1->3)-[alpha-D-Man-(1->6)]-beta-D-Man-(1->4)-beta-D-GlcNAc-(1->4)-alpha-D-GlcNAc-diphospho-di-trans,poly-cis-dolichol + GDP + H(+) [RHEA:29519]
  a beta-D-Man-(1->4)-beta-D-GlcNAc-(1->4)-alpha-D-GlcNAc-diphospho-di-trans,poly-cis-dolichol + GDP-alpha-D-mannose = an alpha-D-Man-(1->3)-beta-D-Man-(1->4)-beta-D-GlcNAc-(1->4)-alpha-D-GlcNAc-diphospho-di-trans,poly-cis-dolichol + GDP + H(+) [RHEA:29515]
  a beta-D-Man-(1->4)-beta-D-GlcNAc-(1->4)-alpha-D-GlcNAc-diphospho-di-trans,poly-cis-dolichol + GDP-alpha-D-mannose = an alpha-D-Man-(1->6)-beta-D-Man-(1->4)-beta-D-GlcNAc-(1->4)-alpha-D-GlcNAc-diphospho-di-trans,poly-cis-dolichol + GDP + H(+) [RHEA:79023]
  an alpha-D-Man-(1->6)-beta-D-Man-(1->4)-beta-D-GlcNAc-(1->4)-alpha-D-GlcNAc-diphospho-di-trans,poly-cis-dolichol + GDP-alpha-D-mannose = an alpha-D-Man-(1->3)-[alpha-D-Man-(1->6)]-beta-D-Man-(1->4)-beta-D-GlcNAc-(1->4)-alpha-D-GlcNAc-diphospho-di-trans,poly-cis-dolichol + GDP + H(+) [RHEA:79027]
Member: GDP-Man:Man3GlcNAc2-PP-dolichol alpha-1,2-mannosyltransferase (EC 2.4.1.131). Genes: Alg11 (CHUBUR_R07863, A0A7K5G3D3)
  an alpha-D-Man-(1->3)-[alpha-D-Man-(1->6)]-beta-D-Man-(1->4)-beta-D-GlcNAc-(1->4)-alpha-D-GlcNAc-diphospho-di-trans,poly-cis-dolichol + 2 GDP-alpha-D-mannose = an alpha-D-Man-(1->2)-alpha-D-Man-(1->2)-alpha-D-Man-(1->3)-[alpha-D-Man-(1->6)]-beta-D-Man-(1->4)-beta-D-GlcNAc-(1->4)-alpha-D-GlcNAc-diphospho-di-trans,poly-cis-dolichol + 2 GDP + 2 H(+) [RHEA:29523]
Member: dolichyl-P-Man:Man5GlcNAc2-PP-dolichol alpha-1,3-mannosyltransferase (EC 2.4.1.258). Genes: Alg3 (CHUBUR_R03857, A0A7K5GYY4)
  an alpha-D-Man-(1->2)-alpha-D-Man-(1->2)-alpha-D-Man-(1->3)-[alpha-D-Man-(1->6)]-beta-D-Man-(1->4)-beta-D-GlcNAc-(1->4)-alpha-D-GlcNAc-diphospho-di-trans,poly-cis-dolichol + a di-trans,poly-cis-dolichyl beta-D-mannosyl phosphate = an alpha-D-Man-(1->2)-alpha-D-Man-(1->2)-alpha-D-Man-(1->3)-[alpha-D-Man-(1->3)-alpha-D-Man-(1->6)]-beta-D-Man-(1->4)-beta-D-GlcNAc-(1->4)-alpha-D-GlcNAc-diphospho-di-trans,poly-cis-dolichol + a di-trans,poly-cis-dolichyl phosphate + H(+) [RHEA:29527]
Member: dolichyl-P-Man:Man7GlcNAc2-PP-dolichol alpha-1,6-mannosyltransferase (EC 2.4.1.260). Genes: Alg12 (CHUBUR_R05717, A0A7K5GQW3)
  an alpha-D-Man-(1->2)-alpha-D-Man-(1->2)-alpha-D-Man-(1->3)-[alpha-D-Man-(1->2)-alpha-D-Man-(1->3)-alpha-D-Man-(1->6)]-beta-D-Man-(1->4)-beta-D-GlcNAc-(1->4)-alpha-D-GlcNAc-diphospho-di-trans,poly-cis-dolichol + a di-trans,poly-cis-dolichyl beta-D-mannosyl phosphate = an alpha-D-Man-(1->2)-alpha-D-Man-(1->2)-alpha-D-Man-(1->3)-[alpha-D-Man-(1->2)-alpha-D-Man-(1->3)-[alpha-D-Man-(1->6)]-alpha-D-Man-(1->6)]-beta-D-Man-(1->4)-beta-D-GlcNAc-(1->4)-alpha-D-GlcNAc-diphospho-di-trans,poly-cis-dolichol + a di-trans,poly-cis-dolichyl phosphate + H(+) [RHEA:29535]
Member: dolichyl-P-Glc:Man9GlcNAc2-PP-dolichol alpha-1,3-glucosyltransferase (EC 2.4.1.267). Genes: Alg6 (CHUBUR_R08190, A0A7K5GM11)
  an alpha-D-Man-(1->2)-alpha-D-Man-(1->2)-alpha-D-Man-(1->3)-[alpha-D-Man-(1->2)-alpha-D-Man-(1->3)-[alpha-D-Man-(1->2)-alpha-D-Man-(1->6)]-alpha-D-Man-(1->6)]-beta-D-Man-(1->4)-beta-D-GlcNAc-(1->4)-alpha-D-GlcNAc-diphospho-di-trans,poly-cis-dolichol + a di-trans,poly-cis-dolichyl beta-D-glucosyl phosphate = an alpha-D-Glc-(1->3)-alpha-D-Man-(1->2)-alpha-D-Man-(1->2)-alpha-D-Man-(1->3)-[alpha-D-Man-(1->2)-alpha-D-Man-(1->3)-[alpha-D-Man-(1->2)-alpha-D-Man-(1->6)]-alpha-D-Man-(1->6)]-beta-D-Man-(1->4)-beta-D-GlcNAc-(1->4)-alpha-D-GlcNAc-diphospho-di-trans,poly-cis-dolichol + a di-trans,poly-cis-dolichyl phosphate + H(+) [RHEA:30635]
Member: glucosylceramide beta-1,4-galactosyltransferase (EC 2.4.1.274). Genes: B4galt5 (CHUBUR_R03219, A0A7K5G5B6), B4galt6 (CHUBUR_R05572, A0A7K5GJE6)
  a beta-D-glucosyl-(1<->1')-N-acylsphing-4-enine + UDP-alpha-D-galactose = a beta-D-Gal-(1->4)-beta-D-Glc-(1<->1)-Cer(d18:1(4E)) + UDP + H(+) [RHEA:31495]
Member: protein O-mannose beta-1,4-N-acetylglucosaminyltransferase (EC 2.4.1.312). Genes: Pomgnt2 (CHUBUR_R11164, A0A7K5G4E3)
  3-O-(alpha-D-mannosyl)-L-threonyl-[protein] + UDP-N-acetyl-alpha-D-glucosamine = 3-O-(N-acetyl-beta-D-glucosaminyl-(1->4)-alpha-D-mannosyl)-L-threonyl-[protein] + UDP + H(+) [RHEA:37663]
Member: polypeptide N-acetylgalactosaminyltransferase (EC 2.4.1.41). Genes: Galnt16 (CHUBUR_R01984, A0A7K5G987), Galnt10 (CHUBUR_R07771, A0A7K5GBP6), Galntl6 (CHUBUR_R06998, A0A7K5GDQ1), Galnt7 (CHUBUR_R07001, A0A7K5GDV1), Galnt11 (CHUBUR_R01169, A0A7K5GIX6), Galnt14 (CHUBUR_R05464, A0A7K5GLD3), Galnt2 (CHUBUR_R11376, A0A7K5GN19), Galnt3 (CHUBUR_R06315, A0A7K5GT16), Galnt6 (CHUBUR_R11532, A0A7K5H5Z9)
  L-threonyl-[protein] + UDP-N-acetyl-alpha-D-galactosamine = a 3-O-[N-acetyl-alpha-D-galactosaminyl]-L-threonyl-[protein] + UDP + H(+) [RHEA:52424]
  L-seryl-[protein] + UDP-N-acetyl-alpha-D-galactosamine = a 3-O-[N-acetyl-alpha-D-galactosaminyl]-L-seryl-[protein] + UDP + H(+) [RHEA:23956]
Member: ditrans,polycis-polyprenyl diphosphate synthase [(2E,6E)-farnesyl diphosphate specific] (EC 2.5.1.87). Genes: Nus1 (CHUBUR_R09516, A0A7K5G6I2)
  n isopentenyl diphosphate + (2E,6E)-farnesyl diphosphate = a di-trans,poly-cis-polyprenyl diphosphate + n diphosphate [RHEA:53008]
Member: dolichyl-phosphate-mannose--protein mannosyltransferase (EC 2.4.1.109). Genes: Pomt1 (CHUBUR_R06387, A0A7K5GK16)
  a di-trans,poly-cis-dolichyl beta-D-mannosyl phosphate + L-threonyl-[protein] = 3-O-(alpha-D-mannosyl)-L-threonyl-[protein] + a di-trans,poly-cis-dolichyl phosphate + H(+) [RHEA:53396]
  a di-trans,poly-cis-dolichyl beta-D-mannosyl phosphate + L-seryl-[protein] = 3-O-(alpha-D-mannosyl)-L-seryl-[protein] + a di-trans,poly-cis-dolichyl phosphate + H(+) [RHEA:17377]
Member: D-ribitol-5-phosphate cytidylyltransferase (EC 2.7.7.40). Genes: Ispd (CHUBUR_R14805, A0A7K5GS29)
  D-ribulose 5-phosphate + CTP + H(+) = CDP-D-ribulose + diphosphate [RHEA:53612]
  D-ribose 5-phosphate + CTP + H(+) = CDP-D-ribose + diphosphate [RHEA:53872]
  D-ribitol 5-phosphate + CTP + H(+) = CDP-L-ribitol + diphosphate [RHEA:12456]
Member. Genes: Pomgnt1 (CHUBUR_R00168, A0A7K5GFH8)
  3-O-(alpha-D-mannosyl)-L-threonyl-[protein] + UDP-N-acetyl-alpha-D-glucosamine = 3-O-(N-acetyl-beta-D-glucosaminyl-(1->2)-alpha-D-mannosyl)-L-threonyl-[protein] + UDP + H(+) [RHEA:54128]
Member. Genes: Fut7 (CHUBUR_R12965, A0A7K5GS86)
  an N-acetyl-alpha-neuraminyl-(2->3)-beta-D-galactosyl-(1->4)-N-acetyl-beta-D-glucosaminyl derivative + GDP-beta-L-fucose = an alpha-Neu5Ac-(2->3)-beta-D-Gal-(1->4)-[alpha-L-Fuc-(1->3)]-beta-D-GlcNAc derivative + GDP + H(+) [RHEA:56076]
Member: 4-galactosyl-N-acetylglucosaminide 3-alpha-L-fucosyltransferase (EC 2.4.1.152); 3-galactosyl-N-acetylglucosaminide 4-alpha-L-fucosyltransferase (EC 2.4.1.65). Genes: Fut3 (CHUBUR_R00933, A0A7K5GVA1)
  an N-acetyl-alpha-neuraminyl-(2->3)-beta-D-galactosyl-(1->4)-N-acetyl-beta-D-glucosaminyl derivative + GDP-beta-L-fucose = an alpha-Neu5Ac-(2->3)-beta-D-Gal-(1->4)-[alpha-L-Fuc-(1->3)]-beta-D-GlcNAc derivative + GDP + H(+) [RHEA:56076]
  a beta-D-galactosyl-(1->4)-N-acetyl-beta-D-glucosaminyl derivative + GDP-beta-L-fucose = a beta-D-galactosyl-(1->4)-[alpha-L-fucosyl-(1->3)]-N-acetyl-beta-D-glucosaminyl derivative + GDP + H(+) [RHEA:14257]
  an alpha-Neu5Ac-(2->3)-beta-D-Gal-(1->4)-beta-D-GlcNAc-(1->3)-beta-D-Gal-(1->4)-[alpha-L-Fuc-(1->3)]-beta-D-GlcNAc derivative + GDP-beta-L-fucose = an alpha-Neu5Ac-(2->3)-beta-D-Gal-(1->4)-[alpha-L-Fuc-(1->3)]-beta-D-GlcNAc-(1->3)-beta-D-Gal-(1->4)-[alpha-L-Fuc-(1->3)]-beta-D-GlcNAc derivative + GDP + H(+) [RHEA:52864]
  beta-D-galactosyl-(1->4)-N-acetyl-D-glucosamine + GDP-beta-L-fucose = beta-D-galactosyl-(1->4)-[alpha-L-fucosyl-(1->3)]-N-acetyl-D-glucosamine + GDP + H(+) [RHEA:62824]
  a beta-D-galactosyl-(1->3)-N-acetyl-beta-D-glucosaminyl derivative + GDP-beta-L-fucose = a beta-D-galactosyl-(1->3)-[alpha-L-fucosyl-(1->4)]-N-acetyl-beta-D-glucosaminyl derivative + GDP + H(+) [RHEA:23628]
  an alpha-Neu5Ac-(2->3)-beta-D-Gal-(1->3)-D-GlcNAc derivative + GDP-beta-L-fucose = an alpha-Neu5Ac-(2->3)-beta-D-Gal-(1->3)-[alpha-L-Fuc-(1->4)]-beta-D-GlcNAc derivative + GDP + H(+) [RHEA:62904]
Member: 4-galactosyl-N-acetylglucosaminide 3-alpha-L-fucosyltransferase (EC 2.4.1.152). Genes: Fut9 (CHUBUR_R15060, A0A7K5GJ20)
  an N-acetyl-alpha-neuraminyl-(2->3)-beta-D-galactosyl-(1->4)-N-acetyl-beta-D-glucosaminyl derivative + GDP-beta-L-fucose = an alpha-Neu5Ac-(2->3)-beta-D-Gal-(1->4)-[alpha-L-Fuc-(1->3)]-beta-D-GlcNAc derivative + GDP + H(+) [RHEA:56076]
  a beta-D-galactosyl-(1->4)-N-acetyl-beta-D-glucosaminyl derivative + GDP-beta-L-fucose = a beta-D-galactosyl-(1->4)-[alpha-L-fucosyl-(1->3)]-N-acetyl-beta-D-glucosaminyl derivative + GDP + H(+) [RHEA:14257]
  an alpha-Neu5Ac-(2->3)-beta-D-Gal-(1->4)-beta-D-GlcNAc-(1->3)-beta-D-Gal-(1->4)-beta-D-GlcNAc derivative + GDP-beta-L-fucose = an alpha-Neu5Ac-(2->3)-beta-D-Gal-(1->4)-beta-D-GlcNAc-(1->3)-beta-D-Gal-(1->4)-[alpha-L-Fuc-(1->3)]-beta-D-GlcNAc derivative + GDP + H(+) [RHEA:68044]
  a neolactoside nLc4Cer + GDP-beta-L-fucose = a neolactoside III(3)-alpha-Fuc-nLc4Cer + GDP + H(+) [RHEA:48376]
  an alpha-L-Fuc-(1->2)-beta-D-Gal-(1->4)-beta-D-GlcNAc derivative + GDP-beta-L-fucose = an alpha-L-Fuc-(1->2)-beta-D-Gal-(1->4)-[alpha-L-Fuc-(1->3)]-beta-D-GlcNAc derivative + GDP + H(+) [RHEA:77191]
  beta-D-Gal-(1->4)-beta-D-GlcNAc-(1->3)-beta-D-Gal-(1->4)-D-Glc + GDP-beta-L-fucose = beta-D-Gal-(1->4)-[alpha-L-Fuc-(1->3)]-beta-D-GlcNAc-(1->3)-beta-D-Gal-(1->4)-D-Glc + GDP + H(+) [RHEA:77187]
  alpha-N-glycoloylneuraminosyl-(2->3)-beta-D-galactosyl-(1->4)-N-acetyl-beta-D-glucosaminyl-(1->3)-beta-D-galactosyl-(1->4)-N-acetyl-beta-D-glucosaminyl-(1->3)-beta-D-galactosyl-(1->4)-beta-D-glucosyl-(1<->1')-ceramide + GDP-beta-L-fucose = alpha-N-glycoloylneuraminosyl-(2->3)-beta-D-galactosyl-(1->4)-N-acetyl-beta-D-glucosaminyl-(1->3)-beta-D-galactosyl-(1->4)-[alpha-L-fucosyl-(1->3)]-N-acetyl-beta-D-glucosaminyl-(1->3)-beta-D-galactosyl-(1->4)-beta-D-glucosyl-(1<->1')-ceramide + GDP + H(+) [RHEA:48388]
  alpha-D-galactosyl-(1->3)-beta-D-galactosyl-(1->4)-N-acetyl-beta-D-glucosaminyl-(1->3)-beta-D-galactosyl-(1->4)-beta-D-glucosyl-(1<->1')-ceramide + GDP-beta-L-fucose = a neolactoside IV(3)-alpha-Gal,III(3)-alpha-Fuc-nLc4Cer + GDP + H(+) [RHEA:48380]
Member. Genes: Uggt1 (CHUBUR_R06210, A0A7K5G214)
  N(4)-(alpha-D-Man-(1->2)-alpha-D-Man-(1->2)-alpha-D-Man-(1->3)-[alpha-D-Man-(1->2)-alpha-D-Man-(1->3)-[alpha-D-Man-(1->2)-alpha-D-Man-(1->6)]-alpha-D-Man-(1->6)]-beta-D-Man-(1->4)-beta-D-GlcNAc-(1->4)-beta-D-GlcNAc)-L-asparaginyl-[protein] (N-glucan mannose isomer 9A1,2,3B1,2,3) + UDP-alpha-D-glucose = N(4)-(alpha-D-Glc-(1->3)-alpha-D-Man-(1->2)-alpha-D-Man-(1->2)-alpha-D-Man-(1->3)-[alpha-D-Man-(1->2)-alpha-D-Man-(1->3)-[alpha-D-Man-(1->2)-alpha-D-Man-(1->6)]-alpha-D-Man-(1->6)]-beta-D-Man-(1->4)-beta-D-GlcNAc-(1->4)-beta-D-GlcNAc)-L-asparaginyl-[protein] + UDP + H(+) [RHEA:61304]
Member: peptide-O-fucosyltransferase (EC 2.4.1.221). Genes: Fut10 (CHUBUR_R12792, A0A7K5GHQ9), Fut11 (CHUBUR_R06678, A0A7K5GLB8), Pofut1 (CHUBUR_R02301, A0A7K5H4A0)
  L-threonyl-[protein] + GDP-beta-L-fucose = 3-O-(alpha-L-fucosyl)-L-threonyl-[protein] + GDP + H(+) [RHEA:70491]
  L-seryl-[protein] + GDP-beta-L-fucose = 3-O-(alpha-L-fucosyl)-L-seryl-[protein] + GDP + H(+) [RHEA:63644]
Member: polyprenal reductase (EC 1.3.1.94); 3-oxo-5alpha-steroid 4-dehydrogenase (NADP(+)) (EC 1.3.1.22). Genes: Srd5a3 (CHUBUR_R03313, A0A7K5G5V3)
  a di-trans,poly-cis-dolichal + NADP(+) = a di-trans,poly-cis-polyprenal + NADPH + H(+) [RHEA:80727]
  androst-4-ene-3,17-dione + NADPH + H(+) = 5alpha-androstan-3,17-dione + NADP(+) [RHEA:50816]
  a 3-oxo-5alpha-steroid + NADP(+) = a 3-oxo-Delta(4)-steroid + NADPH + H(+) [RHEA:54384]
  17beta-hydroxy-5alpha-androstan-3-one + NADP(+) = testosterone + NADPH + H(+) [RHEA:50820]
Other members. Genes: Galnt9 (CHUBUR_R06087, A0A7K5G2R8), Tmtc1 (CHUBUR_R07547, A0A7K5G3L2), B4galt3_0 (CHUBUR_R01631, A0A7K5G3N0), Rpn2 (CHUBUR_R13609, A0A7K5G5J2), Ext1c (CHUBUR_R01582, A0A7K5G6T7), Pomt2 (CHUBUR_R05041, A0A7K5G762), Tmtc4 (CHUBUR_R06408, A0A7K5G882), Ogt (CHUBUR_R01724, A0A7K5G8S8), Ostc (CHUBUR_R10965, A0A7K5G9D0), Dpm2 (CHUBUR_R11010, A0A7K5G9D8), Galnt17 (CHUBUR_R14314, A0A7K5GGF9), Tmtc3 (CHUBUR_R07261, A0A7K5GGP5), Tusc3 (CHUBUR_R04249, A0A7K5GHU7), Galnt4 (CHUBUR_R15021, A0A7K5GIJ3), Ext1 (CHUBUR_R04374, A0A7K5GKL9), Tmtc2 (CHUBUR_R14916, A0A7K5GLU4), Alg8 (CHUBUR_R13598, A0A7K5GM10), Galnt8 (CHUBUR_R15004, A0A7K5GPJ7), Galnt13 (CHUBUR_R12760, A0A7K5GR99), Magt1 (CHUBUR_R11737, A0A7K5GX68), Alg9 (CHUBUR_R07017, A0A7K5GY88), Ddost_0 (CHUBUR_R11180, A0A7K5GYI7), Ddost_1 (CHUBUR_R15376, A0A7K5GYT5), Rpn1 (CHUBUR_R06652, A0A7K5H2T4), Dad1 (CHUBUR_R13420, A0A7K5H4R5), Dpm3 (CHUBUR_R15264, A0A7K5H5W7)
